Galactose metabolism in Winogradskyella epiphytica

Class: Carbohydrate metabolism. Proteins placed by automatic annotation (unreviewed entries).

Member: UDP-glucose 4-epimerase (EC 5.1.3.2). Genes: DFQ11_10438 (A0A2V4WVR1)
  UDP-alpha-D-glucose = UDP-alpha-D-galactose [RHEA:22168]
